Lipoprotein biosynthesis (N-acyl transfer) in Thauera aromatica K172

Class: Protein modification. Proteins placed by automatic annotation (unreviewed entries).

Member: apolipoprotein N-acyltransferase (EC 2.3.1.269). Genes: lnt (Tharo_0605, A0A2R4BJN6)
  N-terminal S-1,2-diacyl-sn-glyceryl-L-cysteinyl-[lipoprotein] + a glycerophospholipid = N-acyl-S-1,2-diacyl-sn-glyceryl-L-cysteinyl-[lipoprotein] + a 2-acyl-sn-glycero-3-phospholipid + H(+) [RHEA:48228]
